Lipoprotein biosynthesis (signal peptide cleavage) in Anaerofustis stercorihominis DSM 17244

Class: Protein modification. Proteins placed by automatic annotation (unreviewed entries).

Other members. Genes: lspA (ANASTE_02232, B1CAN7)
